Peptidoglycan recycling in Solitalea longa

Class: Cell wall biogenesis. Proteins placed by automatic annotation (unreviewed entries).

Member: anhydro-N-acetylmuramic acid kinase (EC 2.7.1.170). Genes: anmK (C3K47_08100, A0A2S5A353)
  1,6-anhydro-N-acetyl-beta-muramate + ATP + H2O = N-acetyl-D-muramate 6-phosphate + ADP + H(+) [RHEA:24952]
